Pathway: Cationic antimicrobial peptide (CAMP) resistance - Pseudoalteromonas piscicida
KEGG pathway ppis01503
Organism: Pseudoalteromonas piscicida (Prokaryotes > Bacteria > other Gammaproteobacteria > Pseudoalteromonas)
Derived from the reference map by orthology, which does not show that the pathway is active here.
Class: Human Diseases > Drug resistance: antimicrobial

Cationic antimicrobial peptides (CAMPs) play an important role in host defense against microbial infection and are key components of the innate immune response. These are found among all classes of life ranging from prokaryotes to humans. In addition to the natural peptides, thousands of synthetic variants have been produced. CAMPs weaken the integrity of the bacterial inner and outer membranes and subsequently kill bacterial cells. On the other hand, bacteria have developed a number of mechanisms against CAMPs. These resistance mechanisms include decreased affinity to CAMPs by substitution of anionic cell surface constituents with cationic molecules; biosynthesis and crosslinking of cell envelope components; external trapping mechanisms that bind or neutralize the CAMPs by direct secretion of proteins, or the release of CAMPs binding molecules from the host cell surface; membrane efflux pumps; and production of peptidases.

Interactions and regulation (reference wiring, genes placed by orthology):
Key: -> activation, -| inhibition, => induced expression, =| repressed expression, --- binding, -+- dissociation, ..> indirect effect, -/- lost interaction, ... state change.
C18G peptide -> B1L02_06940 [phoQ]
B1L02_06940 [phoQ] -> B1L02_06945 [phoP]
B1L02_05275 [sapA] --- B1L02_05270 [sapB]
B1L02_03085 [cpxA] -> B1L02_03090 [cpxR]
B1L02_03090 [cpxR] => B1L02_14075 [amiABC]; B1L02_01935 [dsbA]/B1L02_01940 [dsbA]; B1L02_03320 [PPIA]/B1L02_10300 [PPIA]
B1L02_05255 [sapF] --- B1L02_05265 [sapC]
B1L02_07805 [acrA] group (B1L02_07805 [acrA], B1L02_08170 [acrA], B1L02_08210 [acrA], B1L02_16340 [acrA], B1L02_16585 [acrA], B1L02_17415 [acrA]) --- B1L02_07800 [acrB]/B1L02_16345 [acrB]/B1L02_16590 [acrB]
the complex of B1L02_07805 [acrA] group + B1L02_07800 [acrB]/B1L02_16345 [acrB]/B1L02_16590 [acrB] --- B1L02_13800 [tolC]
B1L02_05550 [lpxA] -> KDO2-lipid A

Genes:
B1L02_06940: histidine kinase [K07637; EC 2.7.13.3]
B1L02_06945: DNA-binding response regulator [K07660]
B1L02_06575: phosphoethanolamine transferase [K03760; EC 2.7.8.43]
B1L02_05275: ABC transporter substrate-binding protein [K19226]
B1L02_05270: peptide ABC transporter permease [K19227]
B1L02_05265: peptide ABC transporter permease [K19228]
B1L02_05255: peptide ABC transporter ATP-binding protein [K19230]
B1L02_03085: two-component sensor histidine kinase [K07640; EC 2.7.13.3]
B1L02_03090: DNA-binding response regulator [K07662]
B1L02_14075: N-acetylmuramoyl-L-alanine amidase [K01448; EC 3.5.1.28]
B1L02_01935: disulfide bond formation protein [K03673; EC 1.8.4.15]
B1L02_01940: disulfide bond formation protein [K03673; EC 1.8.4.15]
B1L02_03320: peptidylprolyl isomerase [K03767; EC 5.2.1.8]
B1L02_10300: peptidylprolyl isomerase [K03767; EC 5.2.1.8]
B1L02_07805: efflux transporter periplasmic adaptor subunit [K03585]
B1L02_08170: efflux transporter periplasmic adaptor subunit [K03585]
B1L02_08210: efflux transporter periplasmic adaptor subunit [K03585]
B1L02_16340: efflux transporter periplasmic adaptor subunit [K03585]
B1L02_16585: efflux transporter periplasmic adaptor subunit [K03585]
B1L02_17415: efflux transporter periplasmic adaptor subunit [K03585]
B1L02_04355: acriflavine resistance protein
B1L02_07800: hydrophobe/amphiphile efflux-1 family RND transporter [K18138]
B1L02_16345: multidrug transporter AcrB [K18138]
B1L02_16590: multidrug efflux protein [K18138]
B1L02_17420: acriflavine resistance protein
B1L02_13800: outer membrane channel protein TolC [K12340]
B1L02_05550: acyl-[acyl-carrier-protein]--UDP-N-acetylglucosamine O-acyltransferase [K00677; EC 2.3.1.129]
